Complex: Predicted complex ACOX3-FAM133A-G6PD-IMPACT
Organism: Homo sapiens
Complex Portal accession: CPX-20187

Components:
1. ACOX3 (Peroxisomal acyl-coenzyme A oxidase 3, UniProt O15254)
2. G6PD (Glucose-6-phosphate 1-dehydrogenase, UniProt P11413)
3. FAM133A (Protein FAM133A, UniProt Q8N9E0)
4. IMPACT (Protein IMPACT, UniProt Q9P2X3)

hu.MAP: huMAP3_07048.1
Evidence: machine learning method evidence used in automatic assertion (ECO:0008004)